EMBL GEMs Pseudooceanicola atlanticus 22II s11g: Amino Acid Metabolism
Organism: Pseudooceanicola atlanticus 22II s11g
3 reactions and 3 genes.
The model file names no subsystems; reactions are grouped by the subsystem or pathway that their identifiers have in BiGG, VMH, KEGG or MetaCyc, so a group may be only a fragment of its pathway.

- L-Alanine + H2O + NAD+ -> H+ + NADH + Ammonium + Pyruvate in the cytosol. L-alanine dehydrogenase (EC 1.4.1.1), encoded by ald.
- N2-Acetyl-L-ornithine + L-Glutamate <-> N-Acetyl-L-glutamate + Ornithine in the cytosol. Ornithine transacetylase (EC 2.3.1.35), encoded by argJ or HF937_RS21325.
- L-Homoserine + O-Phospho-L-serine -> O-Phospho-L-homoserine + L-Serine in the cytosol. Phosphoserine:homoserine phosphotransferase, no gene assigned.

Genes: ald, argJ, HF937_RS21325